Organism: Fulvimonas soli. Proteins placed by automatic annotation (unreviewed entries).

Sub-pathway: pyridoxine 5'-phosphate from D-erythrose 4-phosphate
Step 3 of 5: phosphoserine transaminase (EC 2.6.1.52). Genes: serC (C7456_104228, A0A316IC13)
  4-(phosphooxy)-L-threonine + 2-oxoglutarate = (R)-3-hydroxy-2-oxo-4-phosphooxybutanoate + L-glutamate [RHEA:16573]
  O-phospho-L-serine + 2-oxoglutarate = 3-phosphooxypyruvate + L-glutamate [RHEA:14329]
Step 4 of 5: 4-hydroxythreonine-4-phosphate dehydrogenase (EC 1.1.1.262). Genes: pdxA (C7456_105107, A0A316I5M1)
  4-(phosphooxy)-L-threonine + NAD(+) = 3-amino-2-oxopropyl phosphate + CO2 + NADH [RHEA:32275]
Step 5 of 5: pyridoxine 5'-phosphate synthase (EC 2.6.99.2). Genes: pdxJ (C7456_102281, A0A316IIJ6)
  3-amino-2-oxopropyl phosphate + 1-deoxy-D-xylulose 5-phosphate = pyridoxine 5'-phosphate + phosphate + 2 H2O + H(+) [RHEA:15265]

Pathway: pyridoxine 5'-phosphate biosynthesis (cofactor biosynthesis) in Fulvimonas soli.
